MapMan bin: Vesicle trafficking > Golgi-ER retrograde trafficking > Coat protein I (COPI) coatomer machinery
Species: Actinidia chinensis
Database: MapMan bin assignment (PLAZA 5.0)
Identifier: 22.2.1
Parent bin: Vesicle trafficking > Golgi-ER retrograde trafficking
Child terms with annotated genes: Vesicle trafficking > Golgi-ER retrograde trafficking > Coat protein I (COPI) coatomer machinery > coat protein complex (17)

Vesicle trafficking > Golgi-ER retrograde trafficking > Coat protein I (COPI) coatomer machinery > coat protein complex (17):
Actinidia00519 Actinidia00563 Actinidia01610 Actinidia01799 Actinidia02237 Actinidia06426 Actinidia07476 Actinidia08972 Actinidia16739 Actinidia19495 Actinidia21871 Actinidia25200 Actinidia26047 Actinidia26175 Actinidia31378 Actinidia32352 Actinidia39101
